Jasmonic acid biosynthesis

Organism: Lolium perenne
Source: Plant Reactome R-LPR-1119332; GO: jasmonic acid biosynthetic process (GO:0009695)

Inferred computationally, by protein orthology, from the curated rice pathway; names of forms and residue numbers follow that pathway's proteins.

Part of: Hormone signaling, transport, and metabolism

Steps in order:

(1) Allene-oxide cyclase
12,13(S)-epoxylinolenate → 12-oxo-cis-10,15-phytodienoate
Takes place in: cytosol
Catalysed by: KYUSg_chr2.12471, allene-oxide cyclase activity (EC 5.3.99.6)
Where:
  12,13(S)-epoxylinolenate = (9Z,13S,15Z)-12,13-epoxyoctadeca-9,11,15-trienoic acid
  12-oxo-cis-10,15-phytodienoate = (15Z)-12-oxophyto-10,15-dienoic acid
Followed by: step 2

(2) 12-oxophytodienoate reductase
NADPH + 12-oxo-cis-10,15-phytodienoate + H+ → NADP+ + 3-oxo-2-(cis-2'-pentenyl)-cyclopentane-1-octanoate
Takes place in: cytosol
Catalysed by: LOC127318501, 12-oxophytodienoate reductase activity (EC 1.3.1.42)
Where:
  3-oxo-2-(cis-2'-pentenyl)-cyclopentane-1-octanoate = 8-[(1R,2R)-3-oxo-2-{(Z)-pent-2-en-1-yl}cyclopentyl]octanoic acid

(3) a phosphatidylcholine+H2O->a 1-acyl-2-lyso-glycerophosphocholine+linolenate
PC + H2O → 1-acylglycerophosphocholine + ALA
Takes place in: cytosol
Catalysed by: phospholipase, A2-type glycerophospholipase activity (EC 3.1.1.4)
Where:
  PC = 1,2-diacyl-sn-glycero-3-phosphocholine
  ALA = alpha-linolenic acid
  phospholipase = any of KYUSg_chr4.12965, KYUSg_chr4.30490, LOC127302422
Followed by: step 4

(4) O2+linolenate->13-HPOT
ALA + O2 → 13-HPOT
Takes place in: cytosol
Catalysed by: Linoleate 13S-lipoxygenase., linoleate 13S-lipoxygenase activity (EC 1.13.11.12)
Where:
  13-HPOT = (9Z,11E,13S,15Z)-13-hydroperoxyoctadeca-9,11,15-trienoic acid
  Linoleate 13S-lipoxygenase. = any of LOC127296979, LOC127335021, Homologues of lipoxygenase (LOC_OS02G10120.1), KYUSg_chr7.27800, KYUSg_chr1.681
  Homologues of lipoxygenase (LOC_OS02G10120.1) = any of KYUSg_chr6.21690, KYUSg_chr6.21694, LOC127307567, KYUSg_chr7.38126

Participating genes (13): KYUSg_chr1.681, KYUSg_chr2.12471, KYUSg_chr4.12965, KYUSg_chr4.30490, KYUSg_chr6.21690, KYUSg_chr6.21694, KYUSg_chr7.27800, KYUSg_chr7.38126, LOC127296979, LOC127302422, LOC127307567, LOC127318501, LOC127335021